# Mycolic acid biosynthesis - Methylobacterium phyllosphaerae
KEGG pathway mphy00074
Organism: Methylobacterium phyllosphaerae (Prokaryotes > Bacteria > Alphaproteobacteria > Methylobacterium)
Projected from a reference pathway through KEGG orthologs, so not all of it need apply to this organism.
Class: Metabolism > Lipid metabolism

## Reactions
* Malonyl-CoA + Acyl-carrier protein => Malonyl-[acyl-carrier protein]. Malonyl-CoA + Acyl-carrier protein <=> CoA + Malonyl-[acyl-carrier protein] (R01626, EC 2.3.1.39). Catalysed by [acyl-carrier-protein] S-malonyltransferase: MCBMB27_01519, MCBMB27_05155.
* Apo-[acyl-carrier protein] => Acyl-carrier protein. CoA + Apo-[acyl-carrier protein] <=> Adenosine 3',5'-bisphosphate + Acyl-carrier protein (R01625, EC 2.7.8.7). Catalysed by holo-[acyl-carrier protein] synthase: MCBMB27_02944.

## Other genes on the map
* MCBMB27_01521: acyl carrier protein AcpP [K02078]
